One subsystem of AGORA2 Enterobacter cloacae ERR2221117, a genome-scale metabolic model of Enterobacter cloacae ERR2221117, version 2.01: 9 reactions and 9 genes.

1. 4-amino-5-hydroxymethyl-2-methylpyrimidine synthetase
   5-amino-1-(5-phospho-D-ribosyl)imidazole + H2O → 4-Amino-5-hydroxymethyl-2-methylpyrimidine + glycolaldehyde + 0.5 O2 + phosphate  (cytosol)
   Genes: ERR2221117.contigs.RAST.CDS.149
   MetaNetX MNXR80464

2. hydroxymethylpyrimidine kinase (ATP), EC 2.7.1.49
   4-Amino-5-hydroxymethyl-2-methylpyrimidine + ATP → 4-Amino-2-methyl-5-phosphomethylpyrimidine + ADP + H+  (cytosol)
   Genes: ERR2221117.contigs.RAST.CDS.1195
   MetaNetX MNXR2985

3. phosphomethylpyrimidine kinase, EC 2.7.4.7
   4-Amino-2-methyl-5-phosphomethylpyrimidine + ATP → 2-Methyl-4-amino-5-hydroxymethylpyrimidine diphosphate + ADP  (cytosol)
   Genes: ERR2221117.contigs.RAST.CDS.1195
   MetaNetX MNXR69768

4. thiamine-phosphate diphosphorylase, EC 2.5.1.3
   2-Methyl-4-amino-5-hydroxymethylpyrimidine diphosphate + 4-Methyl-5-(2-phosphoethyl)-thiazole + H+ → Diphosphate + Thiamin monophosphate  (cytosol)
   Genes: ERR2221117.contigs.RAST.CDS.148
   MetaNetX MNXR55960

5. thiamine-phosphate kinase, EC 2.7.4.16
   ATP + Thiamin monophosphate → ADP + Thiamine diphosphate  (cytosol)
   Genes: ERR2221117.contigs.RAST.CDS.748

6. 4-amino-2-methyl-5-phosphomethylpyrimidine synthetase
   5-amino-1-(5-phospho-D-ribosyl)imidazole + H2O + NAD+ → 4-Amino-2-methyl-5-phosphomethylpyrimidine + 2 Formate + 3 H+ + NADH  (cytosol)
   MetaNetX MNXR68362

7. hydroxyethylthiazole kinase, EC 2.7.1.50
   4-Methyl-5-(2-hydroxyethyl)-thiazole + ATP → 4-Methyl-5-(2-phosphoethyl)-thiazole + ADP + H+  (cytosol)
   Genes: ERR2221117.contigs.RAST.CDS.1194
   MetaNetX MNXR2946

8. thiazole phosphate synthesis
   ATP + L-cysteine + 1-deoxy-D-xylulose 5-phosphate + L-tyrosine → 4-Hydroxy-benzyl alcohol + 4-Methyl-5-(2-phosphoethyl)-thiazole + L-alanine + AMP + CO2 + H2O + H+ + Diphosphate  (cytosol)
   Genes: unknown gene and ERR2221117.contigs.RAST.CDS.146 and unknown gene and ERR2221117.contigs.RAST.CDS.145 and ERR2221117.contigs.RAST.CDS.147 and unknown gene
   MetaNetX MNXR69971

9. thiamine kinase, EC 2.7.1.89
   ATP + Thiamin → ADP + H+ + Thiamin monophosphate  (cytosol)
   Genes: ERR2221117.contigs.RAST.CDS.4191

Subsystem: Thiamine metabolism